MapMan bin: RNA biosynthesis > transcriptional regulation > transcriptional repression > transcriptional co-repressor (AFP/NINJA)
Species: Lupinus albus
Database: MapMan bin assignment (PLAZA 5.0)
Identifier: 15.5.51.3
Parent bin: RNA biosynthesis > transcriptional regulation > transcriptional repression

Genes assigned to this bin (7):
- Lalb_Chr16g0388041
- Lalb_Chr10g0092861
- Lalb_Chr05g0223111
- Lalb_Chr10g0098911
- Lalb_Chr12g0209841
- Lalb_Chr17g0341231
- Lalb_Chr12g0197231
